Tricarboxylic acid cycle in Caldibacillus thermoamylovorans

Class: Carbohydrate metabolism. Proteins placed by automatic annotation (unreviewed entries).

Sub-pathway: (S)-malate from fumarate
Step 1 of 1: fumarate hydratase (EC 4.2.1.2). Genes: fumC (BT1A1_0569, A0A090KP56)
  (S)-malate = fumarate + H2O [RHEA:12460]

Sub-pathway: oxaloacetate from (S)-malate (quinone route)
Step 1 of 1: malate dehydrogenase (quinone) (EC 1.1.5.4). Genes: mqo (BT1A1_3464, A0A090J5P8)
  (S)-malate + a quinone = a quinol + oxaloacetate [RHEA:46012]

Sub-pathway: isocitrate from oxaloacetate
Step 1 of 2: citrate synthase (unknown stereospecificity) (EC 2.3.3.16); citrate (Si)-synthase (EC 2.3.3.1). Genes: citZ (BT1A1_2461, A0A090KU98)
  oxaloacetate + acetyl-CoA + H2O = citrate + CoA + H(+) [RHEA:16845]
Step 2 of 2: aconitate hydratase (EC 4.2.1.3). Genes: citB (BT1A1_1743, A0A090J144)
  citrate = D-threo-isocitrate [RHEA:10336]

Sub-pathway: succinate from succinyl-CoA (ligase route)
Step 1 of 1: succinate--CoA ligase (ADP-forming) (EC 6.2.1.5); succinate--CoA ligase (GDP-forming) (EC 6.2.1.4). Genes: sucC (BT1A1_1549, A0A090IYA6), sucD (BT1A1_1550, A0A090KRT1)
  succinate + ATP + CoA = succinyl-CoA + ADP + phosphate [RHEA:17661]
  GTP + succinate + CoA = succinyl-CoA + GDP + phosphate [RHEA:22120]
